# Pentose and glucuronate interconversions - Spiroplasma corruscae
KEGG pathway scou00040
Organism: Spiroplasma corruscae (Prokaryotes > Bacteria > Mycoplasmatota > Spiroplasma)
Projected from a reference pathway through KEGG orthologs, so not all of it need apply to this organism.
Class: Metabolism > Carbohydrate metabolism

## Reactions
- D-Ribulose 5-phosphate <=> D-Xylulose 5-phosphate (R01529, EC 5.1.3.1). Catalysed by ribulose-phosphate 3-epimerase: rpe (SCORR_v1c01790).
